L-isoleucine biosynthesis in Pseudoclavibacter terrae

Class: Amino-acid biosynthesis. Proteins placed by automatic annotation (unreviewed entries).

Sub-pathway: 2-oxobutanoate from L-threonine
Step 1 of 1: threonine ammonia-lyase (EC 4.3.1.19). Genes: F8O03_04575 (A0A7J5B663)
  L-threonine = 2-oxobutanoate + NH4(+) [RHEA:22108]

Sub-pathway: L-isoleucine from 2-oxobutanoate
Step 1 of 4: acetolactate synthase (EC 2.2.1.6). Genes: ilvN (F8O03_14080, A0A7J5AYS2), F8O03_14075 (A0A7J5AZV4)
  2 pyruvate + H(+) = (2S)-2-acetolactate + CO2 [RHEA:25249]
Step 2 of 4: ketol-acid reductoisomerase (NADP(+)) (EC 1.1.1.86); ketol-acid reductoisomerase [NAD(P)(+)] (EC 1.1.1.383). Genes: ilvC (F8O03_14085, A0A7J5AYT0)
  (2R)-2,3-dihydroxy-3-methylbutanoate + NADP(+) = (2S)-2-acetolactate + NADPH + H(+) [RHEA:22068]
  (2R,3R)-2,3-dihydroxy-3-methylpentanoate + NADP(+) = (S)-2-ethyl-2-hydroxy-3-oxobutanoate + NADPH + H(+) [RHEA:13493]
Step 3 of 4: dihydroxy-acid dehydratase (EC 4.2.1.9). Genes: ilvD (F8O03_14070, A0A7J5B114)
  (2R)-2,3-dihydroxy-3-methylbutanoate = 3-methyl-2-oxobutanoate + H2O [RHEA:24809]
  (2R,3R)-2,3-dihydroxy-3-methylpentanoate = (S)-3-methyl-2-oxopentanoate + H2O [RHEA:27694]
Step 4 of 4: branched-chain-amino-acid transaminase (EC 2.6.1.42). Genes: F8O03_14120 (A0A7J5B127)
  L-valine + 2-oxoglutarate = 3-methyl-2-oxobutanoate + L-glutamate [RHEA:24813]
  L-isoleucine + 2-oxoglutarate = (S)-3-methyl-2-oxopentanoate + L-glutamate [RHEA:24801]
  L-leucine + 2-oxoglutarate = 4-methyl-2-oxopentanoate + L-glutamate [RHEA:18321]
